Organism: Paecilomyces variotii. Proteins placed by automatic annotation (unreviewed entries).

Member: tRNA (guanine(46)-N(7))-methyltransferase (EC 2.1.1.33). Genes: TRM8 (C8Q69DRAFT_396550, A0A443I681)
  guanosine(46) in tRNA + S-adenosyl-L-methionine = N(7)-methylguanosine(46) in tRNA + S-adenosyl-L-homocysteine [RHEA:42708]
Other members. Genes: C8Q69DRAFT_463048 (A0A443HVR4)

Pathway: N(7)-methylguanine-tRNA biosynthesis (trna modification) in Paecilomyces variotii.
